D-alanine biosynthesis in Rahnella contaminans

Class: Amino-acid biosynthesis. Proteins placed by automatic annotation (unreviewed entries).

Sub-pathway: D-alanine from L-alanine
Step 1 of 1: alanine racemase (EC 5.1.1.1). Genes: dadX (GW579_04360, A0A6M2AZD8), alr (GW579_19385, A0A6M2B8K2)
  L-alanine = D-alanine [RHEA:20249]
